# Nitrogen metabolism - Macrosteles quadrilineatus (aster leafhopper)
KEGG pathway mqu00910
Organism: Macrosteles quadrilineatus (aster leafhopper) (Eukaryotes > Animals > Insects > other Insecta)
The steps and any description are KEGG's general ones. This genome's genes are matched to them by orthology.
Class: Metabolism > Energy metabolism

The biological process of the nitrogen cycle is a complex interplay among different microorganisms catalyzing different reactions, where nitrogen is found in various oxidation states ranging from +5 in nitrate to -3 in ammonia. The core nitrogen cycle involves four reduction pathways and two oxidation pathways. Nitrogen fixation is the process of reducing atmospheric molecular nitrogen to ammonia, a biologically useful reduced form incorporated into amino acids and other vital compounds. The ability of fixing atmospheric nitrogen by the nitrogenase enzyme complex is present in restricted prokaryotes (diazotrophs). The other reduction pathways are assimilatory nitrate reduction and dissimilatory nitrate reduction both for conversion to ammonia, and denitrification. Denitrification is a respiration in which nitrate or nitrite is reduced as a terminal electron acceptor under low oxygen or anoxic conditions, producing gaseous nitrogen compounds (N2, NO and N2O) to the atmosphere. The two oxidation pathways are nitrification and anaerobic ammonium oxidation (anammox). Nitrification is the oxidation of ammonia (NH3) with oxygen into nitrite followed by the oxidation of nitrite into nitrate. The first step is performed by ammonia-oxidizing microorganisms (e.g., Nitrosomonas and Nitrosococcus) and the second step by nitrite-oxidizing microorganisms (e.g., Nitrobacter). Anammox is a biochemical process of oxidizing ammonium (NH4+) into dinitrogen gas (N2) using nitrite as an electron acceptor. It occurs in the anammoxosome, a membrane bound compartment inside the cytoplasm, of anammox bacteria (e.g., Planctomycetes).

Reactions:
* Ammonia => L-Glutamine. ATP + L-Glutamate + Ammonia <=> ADP + Orthophosphate + L-Glutamine (R00253, EC 6.3.1.2). Catalysed by glutamine synthetase: 128991960, Gs2 (128994613).
* L-Glutamate <=> Ammonia. L-Glutamate + NAD+ + H2O <=> 2-Oxoglutarate + Ammonia + NADH + H+ (R00243, EC 1.4.1.3). Catalysed by glutamate dehydrogenase (NAD(P)+): 128985700, 128987108, 128988611, 128988642, 128988700, 128990441.
* L-Glutamate <=> Ammonia. L-Glutamate + NADP+ + H2O <=> 2-Oxoglutarate + Ammonia + NADPH + H+ (R00248, EC 1.4.1.3). Catalysed by glutamate dehydrogenase (NAD(P)+): 128985700, 128987108, 128988611, 128988642, 128988700, 128990441.
* L-Glutamine => L-Glutamate. 2 L-Glutamate + NAD+ <=> L-Glutamine + 2-Oxoglutarate + NADH + H+ (R00093, EC 1.4.1.14). Catalysed by glutamate synthase (NADH): 128983935.
* CO2 => HCO3-. HCO3- + H+ <=> CO2 + H2O (R10092, EC 4.2.1.1). Catalysed by carbonic anhydrase: 128982021, 128990406, 128990408, 128992657, 128996738, 129003911; carbonic anhydrase: CAHbeta (128991979); carbonic anhydrase 2: 128995335, 129004876, 129004909; carbonic anhydrase 4: 128998144.
